Pathway: Motor proteins - Podarcis raffonei (Aeolian wall lizard)
KEGG pathway praf04814
Organism: Podarcis raffonei (Aeolian wall lizard) (Eukaryotes > Animals > Reptiles > Squamata)
The steps and any description are KEGG's general ones. This genome's genes are matched to them by orthology.
Class: Cellular Processes > Cell motility

## Genes
  DCTN1 (128420591): dynactin 1 [K04648]
  ACTB (128402125): actin, cytoplasmic 1 [K05692]
  ACTG1 (128407298): actin, cytoplasmic 2 [K05692]
  128420837: actin, cytoplasmic 3-like [K05692]
  128420867: actin, clone 302-like [K05692]
  MYL1 (128401612): myosin light chain 1 [K05738]
  TNNC1 (128408205): troponin C, slow skeletal and cardiac muscles [K05865]
  TUBA1A (128407182): tubulin alpha-1A chain isoform X1 [K07374]
  128407183: tubulin alpha-1B chain [K07374]
  128407184: tubulin alpha-1C chain-like [K07374]
  128407185: tubulin alpha-1C chain [K07374]
  128414541: tubulin alpha-3 chain [K07374]
  128416265: tubulin alpha-8 chain [K07374]
  128419920: tubulin alpha-1D chain isoform X1 [K07374]
  128419931: tubulin alpha-4A chain [K07374]
  128421900: tubulin alpha-8 chain [K07374]
  128421901: tubulin alpha-4 chain-like [K07374]
  TUBAL3 (128422244): tubulin alpha chain-like 3 isoform X1 [K07374]
  TUBB4A (128404744): tubulin beta-4A chain [K07375]
  TUBB4B (128406310): tubulin beta-4B chain isoform X1 [K07375]
  TUBB (128408669): tubulin beta chain [K07375]
  TUBB1 (128416512): tubulin beta-1 chain isoform X1 [K07375]
  TUBB6 (128417629): tubulin beta-6 chain isoform X1 [K07375]
  128417822: tubulin beta-1 chain-like [K07375]
  128417823: tubulin beta-1 chain-like [K07375]
  128417824: tubulin beta-2 chain [K07375]
  TUBB3 (128420310): tubulin beta-3 chain [K07375]
  MYO3B (128407490): myosin-IIIb [K08834; EC 2.7.11.1]
  MYO3A (128424197): myosin-IIIa isoform X1 [K08834; EC 2.7.11.1]
  TPM3 (128403701): tropomyosin 3 [K09290]
  MYL2 (128419950): myosin regulatory light chain 2 [K10351]
  128419954: myosin regulatory light chain 2 [K10351]
  128401025: myosin-10-like isoform X1 [K10352]
  MYH11 (128401235): myosin-11 isoform X1 [K10352]
  MYH10 (128407624): myosin-10 isoform X1 [K10352]
  MYH9 (128421690): myosin-9 isoform X1 [K10352]
  ACTA1 (128410805): actin, alpha skeletal muscle [K10354]
  MYO1D (128398637): unconventional myosin-Id isoform X1 [K10356]
  MYO1B (128399303): unconventional myosin-Ib isoform X1 [K10356]
  MYO1H (128400788): unconventional myosin-Ih isoform X1 [K10356]
  MYO1E (128401345): unconventional myosin-Ie [K10356]
  MYO1C (128403080): unconventional myosin-Ic isoform X1 [K10356]
  128404367: unconventional myosin-Ie-like [K10356]
  MYO1F (128405705): unconventional myosin-If [K10356]
  128406098: unconventional myosin-Ia-like [K10356]
  128423850: unconventional myosin-Ig-like [K10356]
  MYO5A (128402109): myosin V [K10357]
  MYO5C (128402145): myosin V [K10357]
  MYO5B (128423392): myosin V [K10357]
  MYO6 (128410269): unconventional myosin-VI isoform X1 [K10358]
  MYO7A (128412476): unconventional myosin-VIIa isoform X1 [K10359]
  MYO9A (128401368): myosin IX [K10360]
  MYO9B (128405507): myosin IX [K10360]
  MYO15A (128401231): unconventional myosin-XV isoform X1 [K10361]
  128407492: unconventional myosin-XVB-like isoform X1 [K10361]
  MYO18A (128402548): myosin XVIII [K10362]
  MYO18B (128403575): myosin XVIII [K10362]
  128401982: F-actin-capping protein subunit alpha-1-like [K10364]
  CAPZA1 (128416183): F-actin-capping protein subunit alpha-1 isoform X1 [K10364]
  CAPZA2 (128422203): F-actin-capping protein subunit alpha-2 [K10364]
  CAPZA3 (128422233): F-actin-capping protein subunit alpha-3 isoform X1 [K10364]
  CAPZB (128419842): F-actin-capping protein subunit beta isoform X1 [K10365]
  TNNI1 (128416231): troponin I, slow skeletal muscle [K10371]
  TNNT1 (128399861): troponin T, slow skeletal muscle [K10372]
  TPM1 (128402099): tropomyosin alpha-1 chain isoform X1 [K10373]
  TPM2 (128423147): tropomyosin 2 [K10374]
  TPM4 (128405593): tropomyosin 4 [K10375]
  TUBG1 (128400969): tubulin gamma [K10389]
  TUBD1 (128402716): tubulin delta [K10390]
  TUBE1 (128410450): tubulin epsilon [K10391]
  KIF1C (128399790): kinesin family member 1 [K10392]
  KIF1A (128414437): kinesin family member 1 [K10392]
  KIF1B (128419786): kinesin family member 1 [K10392]
  KIF2B (128407134): kinesin family member 2/24 [K10393]
  KIF2C (128415868): kinesin family member 2/24 [K10393]
  KIF2A (128423448): kinesin family member 2/24 [K10393]
  KIF24 (128423607): kinesin family member 2/24 [K10393]
  KIF3A (128407853): kinesin-like protein KIF3A isoform X1 [K10394]
  KIF4A (128400535): kinesin family member 4 [K10395]
  KIF5A (128404815): kinesin heavy chain isoform X1 [K10396; EC 5.6.1.3]
  KIF5C (128422346): kinesin heavy chain [K10396; EC 5.6.1.3]
  KIF5B (128423952): kinesin-1 heavy chain [K10396; EC 5.6.1.3]
  KIF6 (128411011): kinesin family member 6/9 [K10397]
  KIF9 (128423851): kinesin family member 6/9 [K10397]
  KIF11 (128414064): kinesin family member 11 [K10398]
  KIF15 (128424232): kinesin family member 15 [K10400]
  KIF18A (128414413): kinesin family member 18A [K10401]
  KIF20A (128408093): kinesin family member 20 [K10402]
  KIF20B (128414031): kinesin family member 20 [K10402]
  128417448: kinesin family member 20 [K10402]
  KIF22 (128400869): kinesin family member 22 [K10403]
  KIF26A (128399988): kinesin family member 26 [K10404]
  KIF26B (128410892): kinesin family member 26 [K10404]
  KIFC1 (128409538): kinesin family member C1 (minus-end-directed kinesin ATPase) [K10405; EC 5.6.1.4]
  KIFC2 (128416964): kinesin family member C2/C3 [K10406]
  KIFC3 (128419046): kinesin family member C2/C3 [K10406]
  KLC1 (128400978): kinesin light chain [K10407]
  KLC2 (128403594): kinesin light chain [K10407]
  KLC4 (128411248): kinesin light chain [K10407]
  KLC3 (128420207): kinesin light chain [K10407]
  128398345: dynein axonemal heavy chain 11-like [K10408]
  DNAH7 (128399239): dynein axonemal heavy chain 7 isoform X1 [K10408]
  DNAH2 (128400076): dynein axonemal heavy chain 2 isoform X1 [K10408]
  DNAH3 (128401333): dynein axonemal heavy chain 3 [K10408]
  DNAH10 (128403886): dynein axonemal heavy chain 10 [K10408]
  DNAH6 (128405108): dynein axonemal heavy chain 6 [K10408]
  DNAH17 (128407350): dynein axonemal heavy chain 17 isoform X1 [K10408]
  DNAH9 (128407631): dynein axonemal heavy chain 9 isoform X1 [K10408]
  DNAH1 (128408191): dynein axonemal heavy chain 1 isoform X1 [K10408]
  DNAH12 (128408326): dynein axonemal heavy chain 12 isoform X1 [K10408]
  DNAH8 (128411004): dynein axonemal heavy chain 8 [K10408]
  DNAH14 (128411066): dynein axonemal heavy chain 14 isoform X1 [K10408]
  DNAH5 (128417912): dynein axonemal heavy chain 5 isoform X1 [K10408]
  DNAH11 (128423967): dynein axonemal heavy chain 11 isoform X1 [K10408]
  DNAI1 (128423725): dynein axonemal intermediate chain 1 [K10409]
  DNALI1 (128418957): axonemal dynein light intermediate polypeptide 1 [K10410]
  DNAL1 (128411657): dynein axonemal light chain 1 isoform X1 [K10411]
  DNAL4 (128422548): dynein axonemal light chain 4 [K10412]
  DYNC1H1 (128405506): cytoplasmic dynein 1 heavy chain 1 [K10413]
  DYNC2H1 (128412596): cytoplasmic dynein 2 heavy chain 1 isoform X1 [K10414]
  DYNC1I1 (128398266): dynein cytoplasmic 1 intermediate chain [K10415]
  DYNC1I2 (128398511): dynein cytoplasmic 1 intermediate chain [K10415]
  DYNC1LI2 (128419241): dynein cytoplasmic 1 light intermediate chain [K10416]
  DYNC1LI1 (128424350): dynein cytoplasmic 1 light intermediate chain [K10416]
  DYNC2LI1 (128411209): cytoplasmic dynein 2 light intermediate chain 1 isoform X1 [K10417]
  DYNLL2 (128402673): dynein light chain 2, cytoplasmic [K10418]
  DYNLL1 (128403834): dynein light chain 1, cytoplasmic [K10418]
  128410597: dynein light chain roadblock-type 2-like [K10419]
  DYNLRB1 (128416333): dynein light chain roadblock-type 1 [K10419]
  DYNLRB2 (128421159): dynein light chain roadblock-type 2 [K10419]
  DYNLT1 (128410702): dynein light chain Tctex-type 1 [K10420]
  DYNLT3 (128413109): dynein light chain Tctex-type 3 isoform X1 [K10420]
  DCTN2 (128404808): dynactin 2 [K10424]
  DCTN3 (128423495): dynactin 3 [K10425]
  DCTN4 (128407967): dynactin 4 [K10426]
  DCTN5 (128401339): dynactin 5 [K10427]
  128404591: dynactin 6 [K10428]
  DCTN6 (128405415): dynactin 6 [K10428]
  DNAI2 (128407286): dynein axonemal intermediate chain 2 isoform X1 [K11143]
  CENPE (128421311): centromeric protein E [K11498]
  TNNC2 (128416720): troponin C, skeletal muscle [K12042]
  TNNI2 (128416402): troponin I, fast skeletal muscle [K12043]
  TNNI3 (128400990): troponin I, cardiac muscle [K12044]
  TNNT2 (128416229): troponin T, cardiac muscle [K12045]
  TNNT3 (128416328): troponin T, fast skeletal muscle [K12046]
  ACTA2 (128414018): actin, aortic smooth muscle [K12313]
  128404051: actin, alpha cardiac muscle 1-like [K12314]
  ACTC1 (128410322): actin, alpha cardiac muscle 1 [K12314]
  128413908: actin, alpha cardiac muscle 1 [K12314]
  ACTG2 (128420061): actin, gamma-enteric smooth muscle [K12315]
  MYO10 (128417902): myosin X [K12559]
  128419645: myosin X [K12559]
  MYL3 (128423975): myosin light chain 3 [K12749]
  MYL4 (128399892): myosin light chain 4 [K12750]
  MYL6 (128404987): myosin light polypeptide 6 isoform X1 [K12751]
  128405004: myosin light polypeptide 6-like [K12751]
  128422312: myosin light polypeptide 6-like [K12751]
  MYL5 (128405168): myosin regulatory light chain 5 [K12753]
  MYL7 (128402732): myosin regulatory light chain 7 [K12754]
  MYL9 (128416343): myosin regulatory light polypeptide 9 isoform X1 [K12755]
  MYL10 (128403219): myosin regulatory light chain 10 [K12756]
  128417587: myosin regulatory light chain 2, smooth muscle minor isoform isoform X1 [K12757]
  MYL11 (128400926): myosin regulatory light chain 11 [K12758]
  HOOK3 (128405249): protein HOOK3 [K16536]
  ACTR1A (128414296): alpha-centractin [K16575]
  ACTR1B (128420112): beta-centractin [K16575]
  ACTR10 (128415421): actin-related protein 10 [K16576]
  BICDL2 (128400874): BICD family-like cargo adapter [K16756]
  BICDL1 (128404214): BICD family-like cargo adapter [K16756]
  128401460: kinesin family member 23 [K17387]
  KIF13B (128411451): kinesin family member 13 [K17914]
  KIF13A (128417729): kinesin family member 13 [K17914]
  KIF14 (128415387): kinesin family member 14 [K17915]
  KIF16B (128409987): kinesin family member 16B [K17916]
  KIF25 (128410757): kinesin family member 25 [K18627]
  KIF7 (128402130): kinesin family member 7 [K18806]
  KIF3B (128416670): kinesin-like protein KIF3B [K20196]
  KIF3C (128411505): kinesin family member 3C [K20197]
  KIF17 (128404720): kinesin-like protein KIF17 isoform X1 [K20198]
  MYO7B (128414406): myosin VIIb [K21868]
  KIF21B (128415972): kinesin family member 21 [K24185]
  KIF21A (128422289): kinesin family member 21 [K24185]
  KIF27 (128423170): kinesin family member 27 [K24186]
  128407577: myosin-1B-like [K24220]
  DNAI3 (128415555): dynein axonemal intermediate chain 3 [K24722]
  DNAI4 (128415641): dynein axonemal intermediate chain 4 isoform X1 [K24723]
  KIFAP3 (128415309): kinesin-associated protein 3 isoform X1 [K25388]
  DYNLT2 (128410776): dynein light chain Tctex-type protein 2 [K25419]
  DYNLT4 (128415852): dynein light chain Tctex-type 4 [K25420]
  DYNLT5 (128415646): dynein light chain Tctex-type 5 [K25421]
  MYO19 (128403054): myosin XIX [K25838]
  KIF18B (128399826): kinesin family member 18B [K26156]
  128401963: kinesin family member 19 [K26157]
  KIF19 (128407288): kinesin family member 19 [K26157]
